Treponema pallidum Japan325xe

Carbohydrate-active enzymes of this genome, by CAZy family (locus or protein name [GenBank protein]).
Taxonomy ID: 160
Lineage: cellular organisms; Bacteria; Pseudomonadati; Spirochaetota; Spirochaetia; Treponematales; Treponemataceae; Treponema
Glycoside Hydrolases (GH) in 5 proteins; GlycosylTransferases (GT) in 5 proteins; Carbohydrate-Binding Modules (CBM) in 7 proteins

GH23
  KEA31_00205 [QUL17556.1]
GH23+CBM50+CBM50
  KEA31_03125 [QUL17210.1]
GH57
  KEA31_00750 [QUL17645.1]
  KEA31_01770 [QUL17790.1]
GH63
  KEA31_04635 [QUL17439.1]
GT26
  KEA31_01400 [QUL17743.1]
GT28
  KEA31_02615 (MurG) [QUL17905.1]
GT51
  KEA31_03550 [QUL17270.1]
GT119
  KEA31_02475 (RodA) [QUL17889.1]
  KEA31_01915 (FtsW) [QUL17812.1]
CBM50
  KEA31_00200 [QUL17555.1]
  KEA31_03555 [QUL17961.1]
  KEA31_00790 [QUL17653.1]
  KEA31_01305 [QUL17730.1]
CBM50+CBM50
  KEA31_02195 [QUL17853.1]
  KEA31_04315 [QUL17395.1]